Alanine and Aspartate Metabolism in Streptomyces wuyuanensis CGMCC 4 7042
Subsystem of EMBL GEMs Streptomyces wuyuanensis CGMCC 4 7042, a genome-scale metabolic model of Streptomyces wuyuanensis CGMCC 4 7042. It holds 8 reactions and 12 genes.
The model file names no subsystems; reactions are grouped by the subsystem or pathway that their identifiers have in BiGG, VMH, KEGG or MetaCyc, so a group may be only a fragment of its pathway.

1. Alanine racemase, EC 5.1.1.1
   L-Alanine <=> D-Alanine  (cytosol)
   Genes: alr

2. L-alanine transaminase, EC 2.6.1.2
   2-Oxoglutarate + L-Alanine <=> L-Glutamate + Pyruvate  (cytosol)
   Genes: dapC or BLT82_RS08020

3. Aspartate transaminase, EC 2.6.1.1
   2-Oxoglutarate + L-Aspartate <=> L-Glutamate + Oxaloacetate  (cytosol)
   Genes: BLT82_RS07595 or BLT82_RS08020 or BLT82_RS19300 or BLT82_RS23725 or BLT82_RS27875 or BLT82_RS30330

4. E L-alanine-alpha-keto acid aminotransferase, EC 2.6.1.12
   L-Alanine + Oxaloacetate <=> L-Aspartate + Pyruvate  (cytosol)
   Genes: BLT82_RS07595

5. Asparagine synthase (glutamine-hydrolysing), EC 6.3.5.4
   L-Aspartate + ATP + L-Glutamine + H2O => AMP + L-Asparagine + L-Glutamate + H+ + Diphosphate  (cytosol)
   Genes: asnB

6. L-asparaginase, EC 3.5.1.38
   L-Asparagine + H2O => L-Aspartate + Ammonium  (cytosol)
   Genes: BLT82_RS02055

7. L-aspartate oxidase, EC 1.4.3.2
   L-Aspartate + H2O + O2 => Hydrogen peroxide + Ammonium + Oxaloacetate  (cytosol)
   Genes: BLT82_RS31015

8. L-aspartase, EC 4.3.1.1
   L-Aspartate => Fumarate + Ammonium  (cytosol)
   Genes: aspA